Pathway: Glycine, serine and threonine metabolism - Bradyrhizobium cosmicum
KEGG pathway brs00260
Organism: Bradyrhizobium cosmicum (Prokaryotes > Bacteria > Alphaproteobacteria > Bradyrhizobium)
Genes are placed on KEGG's reference pathway by orthology. The organism may not use every step.
Class: Metabolism > Amino acid metabolism

Serine is derived from 3-phospho-D-glycerate, an intermediate of glycolysis, and glycine is derived from serine. Threonine is an essential amino acid, which animals cannot synthesize. In bacteria and plants, threonine is derived from aspartate.

Threonine biosynthesis, aspartate => homoserine => threonine (module M00018, complete in this genome):
Step 1: L-Aspartate => 4-Phospho-L-aspartate. ATP + L-Aspartate <=> ADP + 4-Phospho-L-aspartate (R00480, EC 2.7.2.4). Catalysed by aspartate kinase: lysC (S23_05860).
Step 2: 4-Phospho-L-aspartate => L-Aspartate 4-semialdehyde. L-Aspartate 4-semialdehyde + Orthophosphate + NADP+ <=> 4-Phospho-L-aspartate + NADPH + H+ (R02291, EC 1.2.1.11). Catalysed by aspartate-semialdehyde dehydrogenase: asd (S23_03390), asd (S23_34670).
Step 3: L-Aspartate 4-semialdehyde <=> L-Homoserine. L-Homoserine + NAD+ <=> L-Aspartate 4-semialdehyde + NADH + H+ (R01773, EC 1.1.1.3). Catalysed by homoserine dehydrogenase: hom (S23_39190). Alternatively: L-Homoserine + NADP+ <=> L-Aspartate 4-semialdehyde + NADPH + H+ (R01775, EC 1.1.1.3). Catalysed by homoserine dehydrogenase: hom.
Step 4: L-Homoserine => O-Phospho-L-homoserine. ATP + L-Homoserine <=> ADP + O-Phospho-L-homoserine (R01771, EC 2.7.1.39). Catalysed by homoserine kinase type II: thrB (S23_64860).
Step 5: O-Phospho-L-homoserine => L-Threonine. O-Phospho-L-homoserine + H2O <=> L-Threonine + Orthophosphate (R01466, EC 4.2.3.1). Catalysed by threonine synthase: thrC (S23_08010), S23_33910, S23_58590.

Serine biosynthesis, glycerate-3P => serine (module M00020, complete in this genome):
Step 1: 3-Phospho-D-glycerate <=> 3-Phosphonooxypyruvate. 3-Phospho-D-glycerate + NAD+ <=> 3-Phosphonooxypyruvate + NADH + H+ (R01513, EC 1.1.1.95). Catalysed by D-3-phosphoglycerate dehydrogenase / 2-oxoglutarate reductase: S23_12580, S23_14600, S23_17810, S23_35540, S23_48250, S23_50970, serA (S23_60110), S23_65890.
Step 2: 3-Phosphonooxypyruvate <=> O-Phospho-L-serine. O-Phospho-L-serine + 2-Oxoglutarate <=> 3-Phosphonooxypyruvate + L-Glutamate (R04173, EC 2.6.1.52). Catalysed by phosphoserine aminotransferase: serC (S23_60120).
Step 3: O-Phospho-L-serine => L-Serine. O-Phospho-L-serine + H2O <=> L-Serine + Orthophosphate (R00582, EC 3.1.3.3). Catalysed by phosphoserine phosphatase: serB (S23_18330).

Glycine cleavage system (module M00621, complete in this genome):
Step 1: Glycine + Lipoylprotein <=> [Protein]-S8-aminomethyldihydrolipoyllysine + CO2 (R03425, EC 1.4.4.2). Catalysed by glycine cleavage system P protein (glycine dehydrogenase): gcvP (S23_24920).
Step 2: [Protein]-S8-aminomethyldihydrolipoyllysine + Tetrahydrofolate <=> Dihydrolipoylprotein + 5,10-Methylenetetrahydrofolate + Ammonia (R04125, EC 2.1.2.10). Catalysed by glycine cleavage system T protein (aminomethyltransferase): gcvT (S23_24940).
Step 3: Dihydrolipoylprotein => Lipoylprotein. Dihydrolipoylprotein + NAD+ <=> Lipoylprotein + NADH + H+ (R03815, EC 1.8.1.4). Catalysed by dihydrolipoyl dehydrogenase: lpdA (S23_03930), S23_33900.
Step 4: From the substrate of step 2: Glycine + Tetrahydrofolate => Ammonia + 5,10-Methylenetetrahydrofolate. Glycine + Tetrahydrofolate + NAD+ <=> 5,10-Methylenetetrahydrofolate + Ammonia + CO2 + NADH + H+ (R01221, EC 1.4.1.27). Catalysed by glycine cleavage system P protein (glycine dehydrogenase): gcvP; dihydrolipoyl dehydrogenase: lpdA, S23_33900; glycine cleavage system T protein (aminomethyltransferase): gcvT; glycine cleavage system H protein: gcvH (S23_24930).

Further reactions:
* Glycine <=> L-Serine. 5,10-Methylenetetrahydrofolate + Glycine + H2O <=> Tetrahydrofolate + L-Serine (R00945, EC 2.1.2.1). Catalysed by glycine hydroxymethyltransferase: glyA (S23_31760).
* L-Serine => Pyruvate. L-Serine <=> Pyruvate + Ammonia (R00220, EC 4.3.1.19). Catalysed by threonine dehydratase: S23_18360, ilvA (S23_23550), S23_34290.
* L-Threonine <=> Glycine. L-Threonine <=> Glycine + Acetaldehyde (R00751, EC 4.1.2.48). Catalysed by threonine aldolase: S23_25400.
* Aminoacetone => Methylglyoxal. Aminoacetone + H2O + Oxygen <=> Methylglyoxal + Ammonia + Hydrogen peroxide (R02529, EC 1.4.3.21, 1.4.3.4). Catalysed by monoamine oxidase: S23_02900; primary-amine oxidase: S23_36690, S23_45520.
* Glycine <=> Glyoxylate. Glycine + 2-Oxoglutarate <=> Glyoxylate + L-Glutamate (R00372, EC 2.6.1.44). Catalysed by alanine-glyoxylate transaminase / serine-glyoxylate transaminase / serine-pyruvate transaminase: S23_04630, S23_22310.
* Glycine => 5-Aminolevulinate. Succinyl-CoA + Glycine <=> 5-Aminolevulinate + CoA + CO2 (R00830, EC 2.3.1.37). Catalysed by 5-aminolevulinate synthase: hemA (S23_08200), hemA (S23_19500).
* Glycine <=> L-Allothreonine. L-Allothreonine <=> Glycine + Acetaldehyde (R06171, EC 4.1.2.48). Catalysed by threonine aldolase: S23_25400.
* L-Allothreonine => L-2-Amino-3-oxobutanoic acid. L-Allothreonine + NADP+ <=> L-2-Amino-3-oxobutanoic acid + NADPH + H+ (R10851, EC 1.1.1.381). Catalysed by 3-hydroxy acid dehydrogenase / malonic semialdehyde reductase: S23_19870.
* L-Threonine => 2-Oxobutanoate. L-Threonine <=> 2-Oxobutanoate + Ammonia (R00996, EC 4.3.1.19). Catalysed by threonine dehydratase: S23_18360, ilvA, S23_34290.
* L-Serine <=> Hydroxypyruvate. L-Serine + Pyruvate <=> Hydroxypyruvate + L-Alanine (R00585, EC 2.6.1.51). Catalysed by alanine-glyoxylate transaminase / serine-glyoxylate transaminase / serine-pyruvate transaminase: S23_04630, S23_22310.
* L-Serine <=> Glycine. L-Serine + Glyoxylate <=> Hydroxypyruvate + Glycine (R00588, EC 2.6.1.45). Catalysed by alanine-glyoxylate transaminase / serine-glyoxylate transaminase / serine-pyruvate transaminase: S23_04630, S23_22310.
* L-Serine => Phosphatidylserine. CDP-diacylglycerol + L-Serine <=> CMP + Phosphatidylserine (R01800, EC 2.7.8.8). Catalysed by CDP-diacylglycerol---serine O-phosphatidyltransferase: pssA (S23_44510).
* L-Serine => L-Tryptophan. L-Serine + Indoleglycerol phosphate <=> L-Tryptophan + D-Glyceraldehyde 3-phosphate + H2O (R02722, EC 4.2.1.20). Catalysed by tryptophan synthase alpha chain: trpA (S23_00870); tryptophan synthase beta chain: trpB (S23_00880).
* D-Glycerate <=> Hydroxypyruvate. D-Glycerate + NAD+ <=> Hydroxypyruvate + NADH + H+ (R01388, EC 1.1.1.81). Catalysed by glyoxylate/hydroxypyruvate reductase: S23_11590, S23_16000.
* D-Glycerate <=> Hydroxypyruvate. D-Glycerate + NADP+ <=> Hydroxypyruvate + NADPH + H+ (R01392, EC 1.1.1.79, 1.1.1.81). Catalysed by glyoxylate/hydroxypyruvate reductase: S23_11590, S23_16000.
* D-Glycerate => 2-Phospho-D-glycerate. D-Glycerate + ATP <=> 2-Phospho-D-glycerate + ADP (R08572, EC 2.7.1.165). Catalysed by glycerate 2-kinase: S23_09570.
* 2-Phospho-D-glycerate <=> 3-Phospho-D-glycerate (R01518, EC 5.4.2.11). Catalysed by 2,3-bisphosphoglycerate-dependent phosphoglycerate mutase: S23_01500.

Compounds on the reference map, across all species:
CO2; Ammonia; Pyruvate; Glycine; Glyoxylate; L-Aspartate; L-Serine; L-Tryptophan; L-Cysteine; Tetrahydrofolate; 2-Oxobutanoate; Choline; 5,10-Methylenetetrahydrofolate; Hydroxypyruvate; L-Threonine; 3-Phospho-D-glycerate; Sarcosine; D-Glycerate; L-Homoserine; Creatine; 5-Aminolevulinate; L-Aspartate 4-semialdehyde; Methylglyoxal; Betaine aldehyde; Guanidinoacetate; 2-Phospho-D-glycerate; Betaine; D-Serine; 1,3-Diaminopropane; O-Phospho-L-serine; N,N-Dimethylglycine; O-Phospho-L-homoserine; [Protein]-S8-aminomethyldihydrolipoyllysine; Aminoacetone; Lipoylprotein; L-Cystathionine; Phosphatidylserine; Dihydrolipoylprotein; 4-Phospho-L-aspartate; (R)-1-Aminopropan-2-ol; 3-Phosphonooxypyruvate; L-2,4-Diaminobutanoate; L-2-Amino-3-oxobutanoic acid; L-Allothreonine; Ectoine; N(gamma)-Acetyldiaminobutyrate; 5-Hydroxyectoine; N(alpha)-Acetyl-L-2,4-diaminobutyrate

Modules complete in this genome:
* Serine biosynthesis, glycerate-3P => serine (M00020)
* Threonine biosynthesis, aspartate => homoserine => threonine (M00018)
* Glycine cleavage system (M00621)

Related pathways:
* Glycolysis / Gluconeogenesis; Citrate cycle (TCA cycle); Purine metabolism; Alanine, aspartate and glutamate metabolism; Cysteine and methionine metabolism; Valine, leucine and isoleucine biosynthesis; Lysine biosynthesis; Arginine and proline metabolism; Cyanoamino acid metabolism; D-Amino acid metabolism; Glycerophospholipid metabolism; Sphingolipid metabolism; Pyruvate metabolism; Glyoxylate and dicarboxylate metabolism; Propanoate metabolism; Methane metabolism; Porphyrin metabolism; Sulfur metabolism
